# RNA biosynthesis > transcriptional regulation > MYB  transcription factor superfamily > transcription factor (MYB-related)

Organism: Setaria viridis
Source: MapMan bin assignment (PLAZA 5.0)

Genes assigned to this bin (48):
LOC117834911 LOC117838152 LOC117839432 LOC117839513 LOC117840699 LOC117844078 LOC117844080 LOC117844082 LOC117844190 LOC117844191 LOC117846877 LOC117847594 LOC117847875 LOC117848172 LOC117849492 LOC117849983 LOC117849994 LOC117850382 LOC117850631 LOC117852497 LOC117853376 LOC117853432 LOC117853647 LOC117854549 LOC117854597
LOC117855260 LOC117855713 LOC117856915 LOC117857436 LOC117858046 LOC117858708 LOC117858733 LOC117858797 LOC117859138 LOC117859351 LOC117859510 LOC117861369 LOC117862229 LOC140221638 Sevir.2G313200 Sevir.3G116100 Sevir.3G145300 Sevir.3G371300 Sevir.4G163500 Sevir.5G263000 Sevir.5G263400 Sevir.6G154400 Sevir.9G344100

Identifier: 15.5.2.2
Parent bin: RNA biosynthesis > transcriptional regulation > MYB  transcription factor superfamily
